Selenocysteinyl-tRNA(Sec) biosynthesis in Collinsella aerofaciens ATCC 25986

Class: Aminoacyl-tRNA biosynthesis. Proteins placed by automatic annotation (unreviewed entries).

Sub-pathway: L-seryl-tRNA(Sec) from L-serine and tRNA(Sec)
Step 1 of 1: serine--tRNA ligase (EC 6.1.1.11). Genes: serS (GXM19_09300, A0A858B635)
  tRNA(Sec) + L-serine + ATP = L-seryl-tRNA(Sec) + AMP + diphosphate + H(+) [RHEA:42580]
  tRNA(Ser) + L-serine + ATP = L-seryl-tRNA(Ser) + AMP + diphosphate + H(+) [RHEA:12292]

Sub-pathway: selenocysteinyl-tRNA(Sec) from L-seryl-tRNA(Sec) (bacterial route)
Step 1 of 1: L-seryl-tRNA(Sec) selenium transferase (EC 2.9.1.1). Genes: selA (GXM19_01765, A0A858B7P4)
  L-seryl-tRNA(Sec) + selenophosphate + H(+) = L-selenocysteinyl-tRNA(Sec) + phosphate [RHEA:22728]
